Menaquinone biosynthesis in Bordetella genomosp. 12

Class: Quinol/quinone metabolism. Proteins placed by automatic annotation (unreviewed entries).

Sub-pathway: menaquinol from 1,4-dihydroxy-2-naphthoate
Step 2 of 2: demethylmenaquinone methyltransferase (EC 2.1.1.163); 2-methoxy-6-polyprenyl-1,4-benzoquinol methylase (EC 2.1.1.201). Genes: ubiE (CAL22_02230, A0A261VTF8)
  a 2-demethylmenaquinol + S-adenosyl-L-methionine = a menaquinol + S-adenosyl-L-homocysteine + H(+) [RHEA:42640]
  a 2-methoxy-6-(all-trans-polyprenyl)benzene-1,4-diol + S-adenosyl-L-methionine = a 5-methoxy-2-methyl-3-(all-trans-polyprenyl)benzene-1,4-diol + S-adenosyl-L-homocysteine + H(+) [RHEA:28286]
